Organism: Acetobacter oryzoeni. Proteins placed by automatic annotation (unreviewed entries).

Sub-pathway: glutaryl-CoA from L-lysine
Step 6 of 6: dihydrolipoyllysine-residue succinyltransferase (EC 2.3.1.61). Genes: odhB (EOV40_003580, A0A5B9GI27)
  N(6)-[(R)-dihydrolipoyl]-L-lysyl-[protein] + succinyl-CoA = N(6)-[(R)-S(8)-succinyldihydrolipoyl]-L-lysyl-[protein] + CoA [RHEA:15213]

Pathway: L-lysine degradation via saccharopine pathway (amino-acid degradation) in Acetobacter oryzoeni.
